A KEGG organism pathway
Organism: Nicotiana attenuata (coyote tobacco) (Eukaryotes > Plants > Eudicots > Nightshade family)
The steps and any description are KEGG's general ones. This genome's genes are matched to them by orthology.

[Genes]
- 109214165: N-glycosylase/DNA lyase OGG1 [K03660; EC 3.2.2.-, 4.2.99.18]
- 109213568: endonuclease III homolog 1, chloroplastic-like isoform X1 [K10773; EC 3.2.2.-, 4.2.99.18]
- 109211671: putative DNA glycosylase At3g47830 isoform X1 [K10773; EC 3.2.2.-, 4.2.99.18]
- 109217221: endonuclease III homolog 2, chloroplastic-like isoform X1 [K10773; EC 3.2.2.-, 4.2.99.18]
- 109205291: uracil-DNA glycosylase, mitochondrial [K03648; EC 3.2.2.27]
- 109215825: adenine DNA glycosylase [K03575; EC 3.2.2.31]
- 109233120: DNA-3-methyladenine glycosylase [K03652; EC 3.2.2.21]
- 109216044: methyl-CpG-binding domain protein 4-like protein [K10801; EC 3.2.2.-]
- 109228750: polynucleotide 3'-phosphatase ZDP isoform X1 [K08073; EC 3.1.3.32, 2.7.1.78]
- 109244015: tyrosyl-DNA phosphodiesterase 1 isoform X1 [K10862; EC 3.1.4.-]
- 109242095: DNA polymerase lambda isoform X1 [K03512; EC 2.7.7.7, 4.2.99.-]
- 109227415: poly [ADP-ribose] polymerase 1 [K24070; EC 2.4.2.30]
- 109244534: poly [ADP-ribose] polymerase 2 isoform X1 [K10798, K28005; EC 2.4.2.-, 2.4.2.30]
- 109205780: poly [ADP-ribose] polymerase 3-like isoform X1 [K10798; EC 2.4.2.-]
- 109226254: poly [ADP-ribose] polymerase 3 [K10798; EC 2.4.2.-]
- 109239453: poly(ADP-ribose) glycohydrolase 1-like [K07759; EC 3.2.1.143]
- 109225263: poly(ADP-ribose) glycohydrolase 1-like [K07759; EC 3.2.1.143]
- 109219272: transcription factor bHLH140 [K10863; EC 3.6.1.70, 3.6.1.71, 3.6.1.72]
- 109227372: DNA-repair protein XRCC1 [K10803]
- 109240951: DNA polymerase delta catalytic subunit isoform X1 [K02327; EC 2.7.7.7]
- 109223281: DNA polymerase delta small subunit isoform X1 [K02328]
- 109228738: uncharacterized protein LOC109228738 isoform X1 [K03504]
- 109230984: uncharacterized protein LOC109230984 [K03505]
- 109209943: uncharacterized protein LOC109209943 [K03505]
- 109212813: DNA polymerase epsilon catalytic subunit A-like [K02324; EC 2.7.7.7]
- 109208699: DNA polymerase epsilon subunit B [K02325; EC 2.7.7.7]
- 109236574: DNA polymerase epsilon subunit 3-like [K02326; EC 2.7.7.7]
- 109216479: DNA polymerase epsilon subunit 3-like [K02326; EC 2.7.7.7]
- 109227135: proliferating cell nuclear antigen [K04802]
- 109234898: replication factor C subunit 1 [K10754]
- 109225375: replication factor C subunit 2 [K10755]
- 109220886: replication factor C subunit 2 [K10755]
- 109242336: uncharacterized protein LOC109242336 [K10756]
- 109238896: LOW QUALITY PROTEIN: replication factor C subunit 3-like [K10756]
- 109227116: replication factor C subunit 5 [K10756]
- 109245037: replication factor C subunit 3-like [K10756]
- 109221558: replication factor C subunit 3-like [K10756]
- 109232519: uncharacterized protein LOC109232519 [K10756]
- 109209441: flap endonuclease 1-A isoform X1 [K04799; EC 3.1.-.-]
- 109215933: DNA ligase 1-like [K10747; EC 6.5.1.1, 6.5.1.6, 6.5.1.7]
- 109223890: formamidopyrimidine-DNA glycosylase isoform X1 [K10563; EC 3.2.2.23, 4.2.99.18]
- 109224869: DNA-3-methyladenine glycosylase 1-like [K01247; EC 3.2.2.21]
- 109241821: probable DNA-3-methyladenine glycosylase 2 isoform X1 [K01247; EC 3.2.2.21]
- 109228982: uncharacterized protein LOC109228982 isoform X1 [K01247; EC 3.2.2.21]
- 109223823: uncharacterized protein LOC109223823 [K01246; EC 3.2.2.20]
- 109226454: uncharacterized protein LOC109226454 [K01246; EC 3.2.2.20]
- 109239614: uncharacterized protein LOC109239614 [K01246; EC 3.2.2.20]
- 109210084: uncharacterized protein LOC109210084 [K01246; EC 3.2.2.20]
- 109206816: uncharacterized protein LOC109206816 [K01246; EC 3.2.2.20]
- 109222810: uncharacterized protein LOC109222810 [K01246; EC 3.2.2.20]
- 109222220: uncharacterized protein LOC109222220 [K01246; EC 3.2.2.20]
- 109206414: uncharacterized protein LOC109206414 [K01246; EC 3.2.2.20]
- 109231333: uncharacterized protein LOC109231333 [K01246; EC 3.2.2.20]
- 109232435: DNA-(apurinic or apyrimidinic site) lyase, chloroplastic [K01142; EC 3.1.11.2]
- 109228980: DNA polymerase I B, chloroplastic/mitochondrial-like [K02335; EC 2.7.7.7]

The pathway described above: Base excision repair - Nicotiana attenuata (coyote tobacco)
KEGG pathway nau03410
Class: Genetic Information Processing > Replication and repair
